Organism: Arabidopsis thaliana
Source: MapMan bin assignment (PLAZA 5.0)

Component SR-alpha (1):
- AT4G30600 (signal recognition particle receptor alpha subunit family protein)

Component SR-beta (2):
AT5G05670 AT2G18770

MapMan bin: Protein translocation > endoplasmic reticulum > co-translational insertion system > SRP (signal recognition particle) receptor complex
Identifier: 23.3.1.2
Parent bin: Protein translocation > endoplasmic reticulum > co-translational insertion system
Child terms with annotated genes: Protein translocation > endoplasmic reticulum > co-translational insertion system > SRP (signal recognition particle) receptor complex > component SR-alpha (1); Protein translocation > endoplasmic reticulum > co-translational insertion system > SRP (signal recognition particle) receptor complex > component SR-beta (2)
